Organism: Echinicola soli. Proteins placed by automatic annotation (unreviewed entries).

Sub-pathway: L-threonine from L-aspartate
Step 1 of 5: aspartate kinase (EC 2.7.2.4). Genes: FKX85_04295 (A0A514CEX4), FKX85_08910 (A0A514CH47)
  L-aspartate + ATP = 4-phospho-L-aspartate + ADP [RHEA:23776]
Step 1 of 5: aspartate kinase (EC 2.7.2.4); homoserine dehydrogenase (EC 1.1.1.3). Genes: thrA (FKX85_09520, A0A514CHF9)
  L-aspartate + ATP = 4-phospho-L-aspartate + ADP [RHEA:23776]
  L-homoserine + NAD(+) = L-aspartate 4-semialdehyde + NADH + H(+) [RHEA:15757]
  L-homoserine + NADP(+) = L-aspartate 4-semialdehyde + NADPH + H(+) [RHEA:15761]
Step 2 of 5: aspartate-semialdehyde dehydrogenase (EC 1.2.1.11). Genes: asd (FKX85_03205, A0A514CE57)
  L-aspartate 4-semialdehyde + phosphate + NADP(+) = 4-phospho-L-aspartate + NADPH + H(+) [RHEA:24284]
Step 3 of 5: homoserine dehydrogenase (EC 1.1.1.3). Genes: FKX85_17145 (A0A514CLI7)
  L-homoserine + NADP(+) = L-aspartate 4-semialdehyde + NADPH + H(+) [RHEA:15761]
Step 4 of 5: homoserine kinase (EC 2.7.1.39). Genes: thrB (FKX85_09525, A0A514CHH1)
  L-homoserine + ATP = O-phospho-L-homoserine + ADP + H(+) [RHEA:13985]
Step 5 of 5: threonine synthase (EC 4.2.3.1). Genes: thrC (FKX85_09530, A0A514CHG0)
  O-phospho-L-homoserine + H2O = L-threonine + phosphate [RHEA:10840]

Pathway: L-threonine biosynthesis (amino-acid biosynthesis) in Echinicola soli.
